Organism: Nocardia mangyaensis. Proteins placed by automatic annotation (unreviewed entries).

Sub-pathway: pyridoxal 5'-phosphate from pyridoxine 5'-phosphate
Step 1 of 1: pyridoxal 5'-phosphate synthase (EC 1.4.3.5). Genes: pdxH (BOX37_03165, A0A1J0W197)
  pyridoxine 5'-phosphate + O2 = pyridoxal 5'-phosphate + H2O2 [RHEA:15149]
  pyridoxamine 5'-phosphate + O2 + H2O = pyridoxal 5'-phosphate + H2O2 + NH4(+) [RHEA:15817]

Pathway: pyridoxal 5'-phosphate salvage (cofactor metabolism) in Nocardia mangyaensis.
